Heparin biosynthesis in Electrophorus electricus

Class: Glycan metabolism. Proteins placed by automatic annotation (unreviewed entries).

Member: heparosan-N-sulfate-glucuronate 5-epimerase (EC 5.1.3.17). Genes: glcea (A0A4W4FI86)
  [heparosan-N-sulfate](n) = [heparan-N-sulfate](n) [RHEA:20197]
Member: [heparan sulfate]-glucosamine N-sulfotransferase (EC 2.8.2.8). Genes: ndst1a (A0A4W4FZW8), ndst1b (A0A4W4GS91)
  alpha-D-glucosaminyl-[heparan sulfate](n) + 3'-phosphoadenylyl sulfate = N-sulfo-alpha-D-glucosaminyl-[heparan sulfate](n) + adenosine 3',5'-bisphosphate + 2 H(+) [RHEA:21980]
Other members. Genes: ndst2b (A0A4W4EIM7), ndst2a (A0A4W4ELU7), NDST3 (A0A4W4H6A7)
